Organism: Pontibacter ummariensis. Proteins placed by automatic annotation (unreviewed entries).

Sub-pathway: FAD from FMN
Step 1 of 1: FAD synthase (EC 2.7.7.2); riboflavin kinase (EC 2.7.1.26). Genes: SAMN06296052_108119 (A0A239FC49)
  FMN + ATP + H(+) = FAD + diphosphate [RHEA:17237]
  riboflavin + ATP = FMN + ADP + H(+) [RHEA:14357]

Pathway: FAD biosynthesis (cofactor biosynthesis) in Pontibacter ummariensis.
